A KEGG organism pathway
Organism: Owariibacterium komagatae (Prokaryotes > Bacteria > Clostridia > Owariibacterium)
Projected from a reference pathway through KEGG orthologs, so not all of it need apply to this organism.
Only part of this genome's gene assignments is listed here.

## Reactions
FMN => Reduced FMN. Reduced FMN + NAD+ <=> FMN + NADH + H+ (R05705, EC 1.5.1.39). Catalysed by FMN reductase [NAD(P)H]: Ruko_12510.
FMN => Reduced FMN. Reduced FMN + NADP+ <=> FMN + NADPH + H+ (R05706, EC 1.5.1.39). Catalysed by FMN reductase [NAD(P)H]: Ruko_12510.
Prenol => Dimethylallyl phosphate. Prenol + ATP <=> Dimethylallyl phosphate + ADP (R12897, EC 2.7.1.-). Catalysed by hydroxyethylthiazole kinase: thiM (Ruko_24200).

The pathway described above: Riboflavin metabolism - Owariibacterium komagatae
KEGG pathway oko00740
Class: Metabolism > Metabolism of cofactors and vitamins
